Nucleotide metabolism > deoxynucleotides > salvage pathway > multisubstrate deoxyribonucleoside kinase (TK2)
Lotus japonicus, MapMan bin assignment (MapMan store resource 543)

Identifier: 6.3.2.2
Parent bin: Nucleotide metabolism > deoxynucleotides > salvage pathway

Genes assigned to this bin (1):
- lotjagi3g1v0337100
